Gut microbiome atlas model msp_0920: Ubiquinone and other terpenoid-quinone biosynthesis
Organism: unclassified Prevotellaceae (metagenomic species pangenome msp_0920)
15 reactions.
The model file names no subsystems; reactions are grouped by the subsystem or pathway that their identifiers have in BiGG, VMH, KEGG or MetaCyc, so a group may be only a fragment of its pathway.

reaction | equation | compartment | EC | gene rule | PMID
rxn00527: L-Tyrosine:2-oxoglutarate aminotransferase | 2-Oxoglutarate + L-Tyrosine <=> L-Glutamate + p-hydroxyphenylpyruvate | cytosol | 2.6.1.1, 2.6.1.1, 2.6.1.9, 2.6.1.5, 2.6.1.57, 2.6.1.9 | - | -
rxn00966: chorismate pyruvate-lyase (4-hydroxybenzoate-forming) | Chorismate => Pyruvate + 4-Hydroxybenzoate | cytosol | 4.1.3.40 | - | -
rxn01258: Chorismate hydroxymutase | Chorismate <=> Isochorismate | cytosol | 5.4.4.2, 5.4.99.6 | - | -
rxn11702: 2-succinyl-5-enolpyruvyl-6-hydroxy-3-cyclohexene-1-carboxylate | 2-Oxoglutarate + H+ + Isochorismate => CO2 + 2-Succinyl-5-enolpyruvyl-6-hydroxy-3-cyclohexene-1-carboxylate | cytosol | 2.2.1.9 | - | -
rxn02832: O-succinylbenzoate-CoA synthase | SHCHC => H2O + Succinylbenzoate | cytosol | 4.2.1.-, 4.2.1.113 | - | -
rxn02831: O-Succinylbenzoate:CoA ligase (AMP-forming) | ATP + CoA + H+ + Succinylbenzoate => PPi + AMP + Succinylbenzoyl-CoA | cytosol | 6.2.1.26 | - | -
rxn05024 | H+ + Succinylbenzoyl-CoA => H2O + 1,4-Dihydroxy-2-naphthoyl-CoA | cytosol | 4.1.3.36 | - | -
rxn05023 | H2O + 1,4-Dihydroxy-2-naphthoyl-CoA => CoA + H+ + 1-4-Dihydroxy-2-naphthoate | cytosol | 3.1.2.- | - | -
rxn04673 | 1-4-Dihydroxy-2-naphthoate + Phytyl diphosphate => CO2 + PPi + H+ + Demethylphylloquinone | cytosol | 2.5.1.- | - | -
rxn04674 | S-Adenosyl-L-methionine + Demethylphylloquinone => S-Adenosyl-homocysteine + H+ + Vitamin K1 | cytosol | 2.1.1.- | - | -
rxn11946: 3-demethylubiquinone-9 3-o-methyltransferase | S-Adenosyl-L-methionine + 2-Octaprenyl-3-methyl-5-hydroxy-6-methoxy-1,4-benzoquinone <=> S-Adenosyl-homocysteine + Ubiquinone-8 | cytosol | 2.1.1.64 | - | -
rxn14029: S-adenosyl-L-methionine:3-polyprenylcatechol 1-O-methyltransferase | S-Adenosyl-L-methionine + 3-Polyprenylcatechol <=> S-Adenosyl-homocysteine + 2-Polyprenyl-6-methoxyphenol | cytosol | 2.1.1.- | - | -
rxn03395: 2-octaprenyl-6-hydroxyphenol methylase | S-Adenosyl-L-methionine + 2-Octaprenyl-6-hydroxyphenol => S-Adenosyl-homocysteine + H+ + 2-Octaprenyl-6-methoxyphenol | cytosol | 2.1.1.64 | - | -
rxn03397 | S-Adenosyl-L-methionine + 2-Octaprenyl-6-methoxy-1,4-benzoquinone => S-Adenosyl-homocysteine + H+ + 2-Octaprenyl-3-methyl-6-methoxy-1,4-benzoquinone | cytosol | 2.1.1.- | - | -
rxn06831: s-adenosylmethione:2-demethylmenaquinol methyltransferase | S-Adenosyl-L-methionine + H+ + 2dmmq7 => S-Adenosyl-homocysteine + mql7 | cytosol | 2.1.1.- | - | -